Organism: Fragaria vesca
Source: MapMan bin assignment (PLAZA 5.0)

Genes assigned to this bin (8):
FvH4_3g40361 FvH4_3g40370 FvH4_3g40410 FvH4_3g40412 FvH4_3g40413 FvH4_3g40440 FvH4_5g00310 FvH4_6g23690

MapMan bin: Protein homeostasis > proteolysis > metallopeptidase activities > M16 families > peptidase (Nardilysin-like)
Identifier: 19.4.5.4.2
Parent bin: Protein homeostasis > proteolysis > metallopeptidase activities > M16 families
